A KEGG organism pathway
Organism: Lucilia cuprina (Australian sheep blowfly) (Eukaryotes > Animals > Insects > Diptera)
Derived from the reference map by orthology, which does not show that the pathway is active here.
Only part of this genome's gene assignments is listed here.

## Interactions and regulation (reference wiring, genes placed by orthology)
* 111682517 [SMURF] activates the complex of RpL40/RpS27A/111686161 [UBB_C] + Marf group (Marf, Miro, Tom70, 111688872 [FKBP8]) by ubiquitination.
* 111684675 [MARCH5] activates the complex of RpL40/RpS27A/111686161 [UBB_C] + Marf group by ubiquitination.
* The complex of Tom40 + Tom70 + Tom20 + 111680480 [TOM7]/111680481 [TOM7] activates sina, ari-1 and Atg6.
* The complex of Tom40 + Tom70 + Tom20 + 111680480 [TOM7]/111680481 [TOM7] activates park by phosphorylation.
* ari-1 activates the complex of RpL40/RpS27A/111686161 [UBB_C] + Marf group by ubiquitination.
* sina activates the complex of RpL40/RpS27A/111686161 [UBB_C] + Marf group by ubiquitination.
* park activates the complex of RpL40/RpS27A/111686161 [UBB_C] + Marf group by ubiquitination.
* park inhibits Marf.
* Marf binds Opa1.
* Mul1 activates the complex of RpL40/RpS27A/111686161 [UBB_C] + Marf group by ubiquitination.
* Usp8 activates park.
* Usp30 inhibits Marf group.
* CkIIalpha/CkIIbeta inhibits 111687310 [FUNDC1] by phosphorylation.
* 111687310 [FUNDC1] binds Atg8a.
* Src64B inhibits 111687310 [FUNDC1] by phosphorylation.
* Pgam5 inhibits 111687310 [FUNDC1] by dephosphorylation.
* BNIP3 binds Atg8a.
* PEK activates eIF2alpha by phosphorylation.
* eIF2alpha activates crc.
* crc induces expression of park.
* Ras85D/Ras64B indirectly activates sima.
* sima induces expression of BNIP3.
* bsk/111677462 [JNK]/111677464 [JNK] activates Jra by phosphorylation.
* 111688872 [FKBP8] binds Atg8a.
* Mul1 binds Atg8a.
* 111687128 [SAM50] binds Atg8a.
* Phb2 binds Atg8a.
* 111680442 [MTX]/111682661 [MTX] binds Atg8a.
* Rabex-5 activates Rab5.
* The complex of Mon1 + Ccz1 activates Rab7.
* Fis1 activates Tbc1d15-17.
* Tbc1d15-17 activates Rab7.

## Genes
* RpL40 (111686969): ubiquitin-large subunit ribosomal protein L40e [K02927]
* RpS27A (111689191): ubiquitin-40S ribosomal protein S27a [K02977]
* CkIIalpha (111678282): casein kinase II subunit alpha [K03097; EC 2.7.11.1]
* CkIIbeta (111684706): casein kinase II subunit beta [K03115]
* eIF2alpha (111681148): eukaryotic translation initiation factor 2 subunit 1 [K03237]
* crc (111680754): uncharacterized protein LOC111680754 [K04374]
* 111677462: stress-activated protein kinase JNK-like [K04440; EC 2.7.11.24]
* 111677464: stress-activated protein kinase JNK-like [K04440; EC 2.7.11.24]
* bsk (111687549): stress-activated protein kinase JNK isoform X1 [K04440; EC 2.7.11.24]
* Jra (111688738): transcription factor AP-1 [K04448]
* sina (111681423): E3 ubiquitin-protein ligase sina [K04506; EC 2.3.2.27]
* park (111685242): E3 ubiquitin-protein ligase parkin [K04556; EC 2.3.2.31]
* 111682517: E3 ubiquitin-protein ligase Smurf1-like [K04678; EC 2.3.2.26]
* IKKepsilon (111681682): serine/threonine-protein kinase TBK1 [K05410; EC 2.7.11.10]
* Src64B (111677239): tyrosine-protein kinase Src64B [K05704; EC 2.7.10.2]
* Marf (111679253): transmembrane GTPase Marf isoform X1 [K06030; EC 3.6.5.-]
* 111687128: SAM50-like protein CG7639 [K07277]
* Ras85D (111690223): ras-like protein 1 [K07827]
* Ras64B (111686641): ras-like protein 2 [K07830]
* Miro (111684894): mitochondrial Rho GTPase isoform X2 [K07870; EC 3.6.5.-]
* Rab5 (111678719): ras-related protein Rab-5B [K07888, K07889]
* Rab7 (111688063): ras-related protein rab7 [K07897; EC 3.6.5.2]
* sima (111680930): hypoxia-inducible factor 1 alpha [K08268]
* Atg6 (111687145): beclin-1-like protein [K08334]
* Atg8a (111685188): gamma-aminobutyric acid receptor-associated protein [K08341]
* 111686161: polyubiquitin-C [K08770]
* PEK (111684872): eukaryotic translation initiation factor 2-alpha kinase [K08860; EC 2.7.11.1]
* foxo (111690641): forkhead box protein O3 [K09408]
* 111688872: peptidyl-prolyl cis-trans isomerase FKBP8 [K09574; EC 5.2.1.8]
* 111684675: E3 ubiquitin-protein ligase MARCHF5 [K10660; EC 2.3.2.27]
* Tom40 (111676932): mitochondrial import receptor subunit TOM40 homolog 1 [K11518]
* Usp8 (111678404): ubiquitin carboxyl-terminal hydrolase 8 isoform X1 [K11839; EC 3.4.19.12]
* Usp30 (111675113): ubiquitin carboxyl-terminal hydrolase 30 homolog [K11851; EC 3.4.19.12]
* ari-1 (111682584): E3 ubiquitin-protein ligase ariadne-1 [K11968; EC 2.3.2.31]
* TER94 (111684586): transitional endoplasmic reticulum ATPase TER94 isoform X3 [K13525]
* BNIP3 (111690028): BCL2/adenovirus E1B 19 kDa protein-interacting protein 3 isoform X1 [K15464]
* Pgam5 (111681453): serine/threonine-protein phosphatase Pgam5, mitochondrial isoform X1 [K15637; EC 3.1.3.16]
* Mul1 (111688774): mitochondrial E3 ubiquitin protein ligase 1 [K15688; EC 2.3.2.27]
* Opa1 (111678528): dynamin-like 120 kDa protein, mitochondrial isoform X1 [K17079; EC 3.6.5.5]
* Phb2 (111686145): prohibitin-2 [K17081]
* Tom70 (111690334): mitochondrial import receptor subunit TOM70 [K17768]
* Tom20 (111688676): mitochondrial import receptor subunit TOM20 homolog [K17770]
* 111680480: mitochondrial import receptor subunit TOM7 homolog [K17771]
* 111680481: mitochondrial import receptor subunit TOM7 homolog [K17771]
* 111680442: metaxin-1 homolog isoform X1 [K17776]
* 111682661: metaxin-2 isoform X1 [K17776]
* Atg9 (111679105): autophagy-related protein 9A [K17907]
* Fis1 (111680018): mitochondrial fission 1 protein [K17969]
* 111687310: FUN14 domain-containing protein 1 [K17986]
* Rabex-5 (111683126): rab5 GDP\/GTP exchange factor [K20131]
* Tbc1d15-17 (111684735): TBC1 domain family member 15 [K20168]
* Mon1 (111679617): protein SAND [K20195]
* Ccz1 (111680735): vacuolar fusion protein CCZ1 homolog [K27045]

Name of this pathway: Mitophagy - animal - Lucilia cuprina (Australian sheep blowfly)
KEGG pathway lcq04137
Class: Cellular Processes > Transport and catabolism
